Pyrimidine synthesis in Murdochiella massiliensis CSUR P1987
Subsystem of AGORA2 Murdochiella massiliensis CSUR P1987, a genome-scale metabolic model of Murdochiella massiliensis CSUR P1987, version 2.01. It holds 18 reactions and 9 genes.
Reactions are grouped by the subsystem they have in other AGORA2 strains.

- 2 ATP + L-glutamine + H2O + Bicarbonate -> 2 ADP + Carbamoyl phosphate + L-glutamate + 2 H+ + phosphate in the cytoplasm. Carbamoyl-Phosphate Synthase (Glutamine-Hydrolysing) (EC 6.3.5.5), encoded by BN3910_RS01685.
- L-aspartate + Carbamoyl phosphate -> N-Carbamoyl-L-aspartate + H+ + phosphate in the cytoplasm. aspartate carbamoyltransferase (EC 2.1.3.2), encoded by BN3910_RS07260 or BN3910_RS07255.
- (S)-dihydroorotate + H2O <-> N-Carbamoyl-L-aspartate + H+ in the cytoplasm. Dihydroorotase (EC 3.5.2.3), encoded by BN3910_RS07285.
- ATP + L-glutamine + H2O + UTP -> ADP + CTP + L-glutamate + 2 H+ + phosphate in the cytoplasm. CTP Synthase (Glutamine) (EC 6.3.4.2), encoded by BN3910_RS01685.
- (S)-dihydroorotate + NAD+ <-> H+ + NADH + Orotate in the cytoplasm. dihydoorotic acid dehydrogenase NAD, encoded by BN3910_RS07280 or BN3910_RS07275.
- Orotate + 5-Phospho-alpha-D-ribose 1-diphosphate -> Orotidine 5-phosphate + Diphosphate in the cytoplasm. Orotidine-5-phosphate pyrophosphate phosphoribosyltransferase (EC 2.4.2.10), encoded by BN3910_RS07265.
- H+ + Orotidine 5-phosphate -> CO2 + UMP in the cytoplasm. Orotidine-5-Phosphate Decarboxylase (EC 4.1.1.23), encoded by BN3910_RS07270.
- Cytidine + dCTP -> CMP + dCDP + H+ in the cytoplasm. cytidine kinase (dCTP:Cytidine) (EC 2.7.1.48), encoded by BN3910_RS03190.
- Cytidine + dUTP -> CMP + dUDP + H+ in the cytoplasm. cytidine kinase (dUTP:Cytidine) (EC 2.7.1.48), encoded by BN3910_RS03190.
- Cytidine + dATP -> CMP + dADP + H+ in the cytoplasm. cytidine kinase (dATP:Cytidine) (EC 2.7.1.48), encoded by BN3910_RS03190.
- Cytidine + dGTP -> CMP + dGDP + H+ in the cytoplasm. cytidine kinase (dGTP:Cytidine) (EC 2.7.1.48), encoded by BN3910_RS03190.
- Cytidine + dTTP -> CMP + dTDP + H+ in the cytoplasm. cytidine kinase (dTTP:Cytidine) (EC 2.7.1.48), encoded by BN3910_RS03190.
- Uridine + UTP -> H+ + UDP + UMP in the cytoplasm. uridine kinase (UTP:Uridine) (EC 2.7.1.48), encoded by BN3910_RS03190.
- dCTP + Uridine -> dCDP + H+ + UMP in the cytoplasm. uridine kinase (dCTP:Uridine) (EC 2.7.1.48), encoded by BN3910_RS03190.
- dUTP + Uridine -> dUDP + H+ + UMP in the cytoplasm. uridine kinase (dUTP:Uridine) (EC 2.7.1.48), encoded by BN3910_RS03190.
- dATP + Uridine -> dADP + H+ + UMP in the cytoplasm. uridine kinase (dATP:Uridine) (EC 2.7.1.48), encoded by BN3910_RS03190.
- dGTP + Uridine -> dGDP + H+ + UMP in the cytoplasm. uridine kinase (dGTP:Uridine) (EC 2.7.1.48), encoded by BN3910_RS03190.
- dTTP + Uridine -> dTDP + H+ + UMP in the cytoplasm. uridine kinase (dTTP:Uridine) (EC 2.7.1.48), encoded by BN3910_RS03190.

Genes: BN3910_RS07260, BN3910_RS07255, BN3910_RS01685, BN3910_RS07280, BN3910_RS07275, BN3910_RS07285, BN3910_RS07270, BN3910_RS07265, BN3910_RS03190